Mureine biosynthesis in Sinomonas atrocyanea KCTC 3377

Genome GCF_001577305.1 (Actinomycetota); 11 of 11 orthologous groups present.

- MurA, UDP-N-acetylglucosamine enolpyruvyl transferase (COG0766; EC 2.5.1.7): SA2016_RS12030 (WP_066498315.1, 441 aa), SA2016_RS17360 (WP_066500527.1, 513 aa)
  phosphoenolpyruvate + UDP-N-acetyl-alpha-D-glucosamine = UDP-N-acetyl-3-O-(1-carboxyvinyl)-alpha-D-glucosamine + phosphate
- MurB, UDP-N-acetylmuramate dehydrogenase (COG0812; 1.3.1.98): SA2016_RS15290 (WP_066499690.1, 354 aa)
  UDP-N-acetyl-alpha-D-muramate + NADP(+) = UDP-N-acetyl-3-O-(1-carboxyvinyl)-alpha-D-glucosamine + NADPH + H(+)
- MurC, UDP-N-acetylmuramate-alanine ligase (COG0773; EC 6.3.2.8): SA2016_RS08960 (WP_066497425.1, 473 aa)
  UDP-N-acetyl-alpha-D-muramate + L-alanine + ATP = UDP-N-acetyl-alpha-D-muramoyl-L-alanine + ADP + phosphate + H(+)
- MurD, UDP-N-acetylmuramoylalanine-D-glutamate ligase (COG0771; EC 6.3.2.9): SA2016_RS08945 (WP_141305434.1, 526 aa)
  UDP-N-acetyl-alpha-D-muramoyl-L-alanine + D-glutamate + ATP = UDP-N-acetyl-alpha-D-muramoyl-L-alanyl-D-glutamate + ADP + phosphate + H(+)
- MurE, UDP-N-acetylmuramyl tripeptide synthase (COG0769; EC 6.3.2.13): SA2016_RS08930 (WP_066502279.1, 556 aa)
  UDP-N-acetyl-alpha-D-muramoyl-L-alanyl-D-glutamate + meso-2,6-diaminopimelate + ATP = UDP-N-acetyl-alpha-D-muramoyl-L-alanyl-gamma-D-glutamyl-meso-2,6-diaminopimelate + ADP + phosphate + H(+)
- MurF, UDP-N-acetylmuramyl pentapeptide synthase (COG0770; EC 6.3.2.10): SA2016_RS08935 (WP_066497419.1, 499 aa)
  UDP-N-acetyl-alpha-D-muramoyl-L-alanyl-gamma-D-glutamyl-L-lysine + D-alanyl-D-alanine + ATP = UDP-N-acetyl-alpha-D-muramoyl-L-alanyl-gamma-D-glutamyl-L-lysyl-D-alanyl-D-alanine + ADP + phosphate + H(+)
- Rfe, UDP-N-acetylmuramyl pentapeptide phosphotransferase/UDP-N-acetylglucosamine-1-phosphate transferase (COG0472; EC 2.7.8.13): SA2016_RS08940 (WP_066497420.1, 369 aa), SA2016_RS22280 (WP_257125884.1, 130 aa)
  UDP-N-acetyl-alpha-D-muramoyl-L-alanyl-gamma-D-glutamyl-L-lysyl-D-alanyl-D-alanine + di-trans,octa-cis-undecaprenyl phosphate = Mur2Ac(oyl-L-Ala-gamma-D-Glu-L-Lys-D-Ala-D-Ala)-di-trans,octa-cis-undecaprenyl diphosphate + UMP
- MurG, UDP-N-acetylglucosamine:LPS N-acetylglucosamine transferase (COG0707; EC 2.4.1.227): SA2016_RS08955 (WP_066497423.1, 383 aa)
  Mur2Ac(oyl-L-Ala-gamma-D-Glu-L-Lys-D-Ala-D-Ala)-di-trans,octa-cis-undecaprenyl diphosphate + UDP-N-acetyl-alpha-D-glucosamine = beta-D-GlcNAc-(1->4)-Mur2Ac(oyl-L-Ala-gamma-D-Glu-L-Lys-D-Ala-D-Ala)-di-trans,octa-cis-undecaprenyl diphosphate + UDP + H(+)
- MurI, Glutamate racemase (COG0796; EC 5.1.1.3): SA2016_RS12470 (WP_066498481.1, 331 aa)
  L-glutamate = D-glutamate
- DdlA, D-alanine-D-alanine ligase (COG1181; EC 6.3.2.4): SA2016_RS12015 (WP_066502426.1, 378 aa)
  2 D-alanine + ATP = D-alanyl-D-alanine + ADP + phosphate + H(+)
- Alr, Alanine racemase (COG0787; EC 5.1.1.1): SA2016_RS13985 (WP_066502584.1, 381 aa)
  L-alanine = D-alanine
